Pathway: Virion - Hepatitis viruses - Ursus maritimus (polar bear)
KEGG pathway umr03272
Organism: Ursus maritimus (polar bear) (Eukaryotes > Animals > Mammals > Carnivora)
Derived from the reference map by orthology, which does not show that the pathway is active here.
Class: Genetic Information Processing > Information processing in viruses

Genes:
* DPP4 (103659868): dipeptidyl peptidase 4 [K01278; EC 3.4.14.5]
* EGFR (103674660): epidermal growth factor receptor [K04361; EC 2.7.10.1]
* CLDN10 (103657652): claudin-10 isoform X1 [K06087]
* CLDN12 (103658703): claudin-12 [K06087]
* CLDN7 (103660466): claudin-7 [K06087]
* CLDN20 (103660868): claudin-20 [K06087]
* CLDN25 (103662524): putative claudin-25 [K06087]
* CLDN34 (103668088): claudin-34 [K06087]
* CLDN9 (103668507): claudin-9 [K06087]
* CLDN6 (103668508): claudin-6 [K06087]
* CLDN2 (103668919): claudin-2 [K06087]
* CLDN15 (103670199): claudin-15 isoform X1 [K06087]
* CLDN3 (103670226): claudin-3 [K06087]
* CLDN4 (103670227): claudin-4 [K06087]
* CLDN19 (103670827): claudin-19 isoform X1 [K06087]
* CLDN17 (103673083): claudin-17 [K06087]
* CLDN8 (103673084): claudin-8 [K06087]
* CLDN14 (103673231): claudin-14 [K06087]
* CLDN16 (103676021): LOW QUALITY PROTEIN: claudin-16 [K06087]
* CLDN1 (103676022): claudin-1 [K06087]
* CLDN11 (103676154): claudin-11 [K06087]
* CLDN18 (103678739): claudin-18 isoform X2 [K06087]
* CLDN22 (103679726): claudin-22 [K06087]
* CLDN5 (121099919): LOW QUALITY PROTEIN: claudin-5 [K06087]
* CLDN23 (121105626): claudin-23 [K06087]
* OCLN (103663872): occludin isoform X1 [K06088]
* HSPG2 (103666798): LOW QUALITY PROTEIN: basement membrane-specific heparan sulfate proteoglycan core protein [K06255]
* CD9 (103656236): CD9 antigen [K06460]
* CD63 (103682401): CD63 antigen [K06497]
* CD81 (103671059): CD81 antigen [K06508]
* LAMP1 (103657524): lysosome-associated membrane glycoprotein 1 [K06528]
* LAMP2 (103680234): lysosome-associated membrane glycoprotein 2 isoform X1 [K06528]
* EPCAM (103671241): epithelial cell adhesion molecule [K06737]
* TSG101 (103659405): tumor susceptibility gene 101 protein isoform X1 [K12183]
* CHMP4B (103674452): charged multivesicular body protein 4b [K12194]
* CHMP4A (103679286): charged multivesicular body protein 4a [K12194]
* VPS4A (103673616): vacuolar protein sorting-associated protein 4A isoform X1 [K12196]
* VPS4B (103675825): vacuolar protein sorting-associated protein 4B [K12196]
* CHMP1B (103673369): charged multivesicular body protein 1b [K12197]
* CHMP1A (103673856): charged multivesicular body protein 1a [K12197]
* PDCD6IP (103682235): programmed cell death 6-interacting protein isoform X2 [K12200]
* LDLR (103678713): low-density lipoprotein receptor [K12473]
* SCARB1 (103661123): scavenger receptor class B member 1 isoform X1 [K13885]
* SLC10A1 (103671586): sodium/bile acid cotransporter [K14341]
* CHMP7 (103673310): charged multivesicular body protein 7 [K15053]
* IST1 (103673595): vacuolar protein sorting-associated protein IST1 [K19476]
* TGOLN2 (103671845): trans-Golgi network integral membrane protein 2 [K27870]
